Organism: Veillonella dispar ATCC 17748
Category: Metabolite Pathway / Metabolic
Propagated by homology from SMP0002080

## Description
Putrescine is an organic chemical produced when amino acids are broken down in organsisms, both living and dead. It can be used as a carbon and nitrogen source in E. coli, and is broken down into gamma-aminobutyric acid (GABA). In this pathway, GABA from putrescine degradation reacts with oxoglutaric acid in a reversible reaction catalyzed by 4-aminobutyrate aminotransferase. This reaction forms succinic acid semialdehyde, as well as L-glutamic acid as a byproduct. Succinic acid semialdehyde is then converted to succinic acid in a reaction catalyzed by succinate-semialdehyde dehydrogenase, using NAD as a cofactor. Succinic acid can then be used by the bacteria in the TCA cycle.

## Proteins
ALDEHYDE DEHYDROGENASE; Adenosylmethionine-8-amino-7-oxononanoate aminotransferase

## Genes in the diagram
VEIDISOL_00576, argD

## Compounds and other labels in the diagram
Hydrogen Ion; L-Glutamic acid; NAD; NADH; Oxoglutaric acid; Protein; Putrescine; Succinic acid; Succinic acid semialdehyde; Water; γ-Aminobutyric acid

Pathway: 4-Aminobutanoate Degradation I (SMP0360998, PW366820)